One subsystem of EMBL GEMs Mycobacterium insubricum DSM 45130, a genome-scale metabolic model of Mycobacterium insubricum DSM 45130: 3 reactions and 1 gene.
The model file names no subsystems; reactions are grouped by the subsystem or pathway that their identifiers have in BiGG, VMH, KEGG or MetaCyc, so a group may be only a fragment of its pathway.

reaction | equation | compartment | EC | gene rule | PMID
Aldehyde dehydrogenase  propanal  NAD | H2O + NAD+ + Propanal => 2 H+ + NADH + Propionate (n-C3:0) | cytosol | - | WP_083030954.1 | -
Aldehyde dehydrogenase  aminoacetaldehyde  NAD | H2O + NAD+ + Aminoacetaldehyde => Glycine + H+ + NADH | cytosol | - | WP_083030954.1 | -
Aldehyde dehydrogenase  hexanal  NAD | H2O + NAD+ + Hexanal => 2 H+ + Hexanoate (n-C6:0) + NADH | cytosol | 1.2.1.3, 1.2.1.36, 1.2.1.48 | WP_083030954.1 | -

Subsystem: Carbohydrates and related molecules